Glycolysis / Gluconeogenesis - Christiangramia sp. OXR-203
KEGG pathway chrn00010
Organism: Christiangramia sp. OXR-203 (Prokaryotes > Bacteria > Bacteroidota > Christiangramia)
Projected from a reference pathway through KEGG orthologs, so not all of it need apply to this organism.
Only part of this genome's gene assignments is listed here.
Class: Metabolism > Carbohydrate metabolism

[Reactions]
D-Fructose 1,6-bisphosphate <=> Glycerone phosphate + D-Glyceraldehyde 3-phosphate (R01068, EC 4.1.2.13). Catalysed by fructose-bisphosphate aldolase, class II: fbaA (T8I65_12740).
Phosphoenolpyruvate => Pyruvate. ATP + Pyruvate <=> ADP + Phosphoenolpyruvate (R00200, EC 2.7.1.40). Catalysed by pyruvate kinase: pyk (T8I65_00050).
Enzyme N6-(dihydrolipoyl)lysine <=> Enzyme N6-(lipoyl)lysine. Enzyme N6-(dihydrolipoyl)lysine + NAD+ <=> Enzyme N6-(lipoyl)lysine + NADH + H+ (R07618, EC 1.8.1.4). Catalysed by dihydrolipoyl dehydrogenase: lpdA (T8I65_05110), lpdA (T8I65_06855).
Acetate => Acetyl-CoA. ATP + Acetate + CoA <=> AMP + Diphosphate + Acetyl-CoA (R00235, EC 6.2.1.1). Catalysed by acetyl-CoA synthetase: acs (T8I65_06620).
